A KEGG organism pathway
Organism: Metabacillus rhizosphaerae (Prokaryotes > Bacteria > Bacilli > Metabacillus)
Genes are placed on KEGG's reference pathway by orthology. The organism may not use every step.

Reaction sequence 1:
Step 1: Cob(II)yrinate a,c diamide => Adenosyl cobyrinate a,c diamide. 2 ATP + 2 Cob(II)yrinate a,c diamide + [Reduced NADPH---hemoprotein reductase] <=> 2 Triphosphate + 2 Adenosyl cobyrinate a,c diamide + [Oxidized NADPH---hemoprotein reductase] (R12184, EC 2.5.1.17). Catalysed by cob(I)alamin adenosyltransferase: WCV66_13165; cob(I)alamin adenosyltransferase: WCV66_15440.
Step 2: Adenosyl cobyrinate a,c diamide => Adenosyl cobyrinate hexaamide. Adenosyl cobyrinate a,c diamide + 4 L-Glutamine + 4 ATP + 4 H2O <=> Adenosyl cobyrinate hexaamide + 4 L-Glutamate + 4 Orthophosphate + 4 ADP (R05225, EC 6.3.5.10). Catalysed by adenosylcobyric acid synthase: WCV66_15450.
Step 3: Adenosyl cobyrinate hexaamide => Adenosyl cobinamide. ATP + Adenosyl cobyrinate hexaamide + (R)-1-Aminopropan-2-ol <=> ADP + Orthophosphate + Adenosyl cobinamide (R07302, EC 6.3.1.10). Catalysed by adenosylcobinamide-phosphate synthase: cbiB (WCV66_15475).
Step 4: Adenosyl cobinamide => Adenosyl cobinamide phosphate. Adenosyl cobinamide + ATP <=> Adenosyl cobinamide phosphate + ADP (R05221, EC 2.7.1.156). Catalysed by adenosylcobinamide kinase / adenosylcobinamide-phosphate guanylyltransferase: WCV66_15485, WCV66_15500. Alternatively: Adenosyl cobinamide + GTP <=> Adenosyl cobinamide phosphate + GDP (R06558, EC 2.7.1.156). Catalysed by adenosylcobinamide kinase / adenosylcobinamide-phosphate guanylyltransferase: WCV66_15485, WCV66_15500.
* Alternative to steps 3-4: Adenosyl cobyrinate hexaamide => Adenosyl cobinamide phosphate. Adenosyl cobyrinate hexaamide + D-1-Aminopropan-2-ol O-phosphate + ATP <=> Adenosyl cobinamide phosphate + ADP + Orthophosphate (R06529, EC 6.3.1.10). Catalysed by adenosylcobinamide-phosphate synthase: cbiB.
Step 5: Adenosyl cobinamide phosphate => Adenosine-GDP-cobinamide. Adenosyl cobinamide phosphate + GTP <=> Adenosine-GDP-cobinamide + Diphosphate (R05222, EC 2.7.7.62). Catalysed by adenosylcobinamide kinase / adenosylcobinamide-phosphate guanylyltransferase: WCV66_15485, WCV66_15500.
Step 6: New starting compound: Dimethylbenzimidazole => N1-(5-Phospho-alpha-D-ribosyl)-5,6-dimethylbenzimidazole. Nicotinate D-ribonucleotide + Dimethylbenzimidazole <=> Nicotinate + N1-(5-Phospho-alpha-D-ribosyl)-5,6-dimethylbenzimidazole + H+ (R04148, EC 2.4.2.21). Catalysed by nicotinate-nucleotide--dimethylbenzimidazole phosphoribosyltransferase: cobT (WCV66_15455).
Step 7: N1-(5-Phospho-alpha-D-ribosyl)-5,6-dimethylbenzimidazole => alpha-Ribazole. N1-(5-Phospho-alpha-D-ribosyl)-5,6-dimethylbenzimidazole + H2O <=> alpha-Ribazole + Orthophosphate (R04594, EC 3.1.3.73). Catalysed by alpha-ribazole phosphatase: WCV66_15495.
Step 8: Adenosine-GDP-cobinamide + alpha-Ribazole => Cobamide coenzyme. Cobamide coenzyme + GMP <=> Adenosine-GDP-cobinamide + alpha-Ribazole (R05223, EC 2.7.8.26). Catalysed by adenosylcobinamide-GDP ribazoletransferase: cobS (WCV66_15490).

Reaction sequence 2:
Step 1: L-Glutamyl-tRNA(Glu) => (S)-4-Amino-5-oxopentanoate. L-Glutamyl-tRNA(Glu) + NADPH + H+ <=> (S)-4-Amino-5-oxopentanoate + tRNA(Glu) + NADP+ (R04109, EC 1.2.1.70). Catalysed by glutamyl-tRNA reductase: hemA (WCV66_11065).
Step 2: (S)-4-Amino-5-oxopentanoate => 5-Aminolevulinate. 5-Aminolevulinate <=> (S)-4-Amino-5-oxopentanoate (R02272, EC 5.4.3.8). Catalysed by glutamate-1-semialdehyde 2,1-aminomutase: WCV66_00605, hemL (WCV66_11090).
Step 3: 5-Aminolevulinate => Porphobilinogen. 2 5-Aminolevulinate <=> Porphobilinogen + 2 H2O (R00036, EC 4.2.1.24). Catalysed by porphobilinogen synthase: hemB (WCV66_11085).
Step 4: Porphobilinogen => Hydroxymethylbilane. 4 Porphobilinogen + H2O <=> Hydroxymethylbilane + 4 Ammonia (R00084, EC 2.5.1.61). Catalysed by hydroxymethylbilane synthase: hemC (WCV66_11075).
Step 5: Hydroxymethylbilane => Uroporphyrinogen III. Hydroxymethylbilane <=> Uroporphyrinogen III + H2O (R03165, EC 4.2.1.75). Catalysed by uroporphyrinogen-III synthase: WCV66_04135, WCV66_11080; uroporphyrinogen III methyltransferase / synthase: cobA (WCV66_04180).
Step 6: Uroporphyrinogen III => Coproporphyrinogen III. Uroporphyrinogen III <=> Coproporphyrinogen III + 4 CO2 (R03197, EC 4.1.1.37). Catalysed by uroporphyrinogen decarboxylase: hemE (WCV66_26375).
Step 7: Coproporphyrinogen III => Coproporphyrin III. Coproporphyrinogen III + 3 Oxygen <=> Coproporphyrin III + 3 Hydrogen peroxide (R04178, EC 1.3.3.15). Catalysed by protoporphyrinogen/coproporphyrinogen III oxidase: hemG (WCV66_01355).
Step 8: Coproporphyrin III => Fe-coproporphyrin III. Fe-coproporphyrin III + 2 H+ <=> Coproporphyrin III + Fe2+ (R11329, EC 4.99.1.9). Catalysed by protoporphyrin/coproporphyrin ferrochelatase: hemH (WCV66_26370).
Step 9: Fe-coproporphyrin III => Heme. Fe-coproporphyrin III + 2 Hydrogen peroxide <=> Heme + 2 CO2 + 4 H2O (R11522, EC 1.3.98.5). Catalysed by hydrogen peroxide-dependent heme synthase: hemQ (WCV66_04360).

Reaction sequence 3:
Step 1: L-Glutamyl-tRNA(Glu) => (S)-4-Amino-5-oxopentanoate. Reaction R04109 (hemA), as in step 1 of reaction sequence 2.
Step 2: (S)-4-Amino-5-oxopentanoate => 5-Aminolevulinate. Reaction R02272 (WCV66_00605, hemL), as in step 2 of reaction sequence 2.
Step 3: 5-Aminolevulinate => Porphobilinogen. Reaction R00036 (hemB), as in step 3 of reaction sequence 2.
Step 4: Porphobilinogen => Hydroxymethylbilane. Reaction R00084 (hemC), as in step 4 of reaction sequence 2.
Step 5: Hydroxymethylbilane => Uroporphyrinogen III. Reaction R03165 (WCV66_04135, WCV66_11080, cobA), as in step 5 of reaction sequence 2.
Step 6: Uroporphyrinogen III => Precorrin 2. 2 S-Adenosyl-L-methionine + Uroporphyrinogen III <=> 2 S-Adenosyl-L-homocysteine + Precorrin 2 (R03194, EC 2.1.1.107). Catalysed by uroporphyrin-III C-methyltransferase: cobA (WCV66_23615); uroporphyrinogen III methyltransferase / synthase: cobA.
Step 7: Precorrin 2 => Sirohydrochlorin. Precorrin 2 + NAD+ <=> Sirohydrochlorin + NADH + H+ (R03947, EC 1.3.1.76). Catalysed by precorrin-2 dehydrogenase: WCV66_20110.
Step 8: Sirohydrochlorin => Siroheme. Siroheme + 2 H+ <=> Fe2+ + Sirohydrochlorin (R02864, EC 4.99.1.4). Catalysed by sirohydrochlorin ferrochelatase: WCV66_20115.

Reaction sequence 4 (genes listed for only part of it):
Step 1: L-Glutamate => L-Glutamyl-tRNA(Glu). Reaction R05578. No gene is listed for this step.
Step 2: L-Glutamyl-tRNA(Glu) => (S)-4-Amino-5-oxopentanoate. Reaction R04109 (hemA), as in step 1 of reaction sequence 2.
Step 3: (S)-4-Amino-5-oxopentanoate => 5-Aminolevulinate. Reaction R02272 (WCV66_00605, hemL), as in step 2 of reaction sequence 2.
Step 4: 5-Aminolevulinate => Porphobilinogen. Reaction R00036 (hemB), as in step 3 of reaction sequence 2.
Step 5: Porphobilinogen => Hydroxymethylbilane. Reaction R00084 (hemC), as in step 4 of reaction sequence 2.
Step 6: Hydroxymethylbilane => Uroporphyrinogen III. Reaction R03165 (WCV66_04135, WCV66_11080, cobA), as in step 5 of reaction sequence 2.
Step 7: Uroporphyrinogen III => Coproporphyrinogen III. Reaction R03197 (hemE), as in step 6 of reaction sequence 2.
Step 8: Coproporphyrinogen III => Protoporphyrinogen IX. Coproporphyrinogen III + 2 S-Adenosyl-L-methionine <=> Protoporphyrinogen IX + 2 CO2 + 2 L-Methionine + 2 5'-Deoxyadenosine (R06895, EC 1.3.98.3). Catalysed by oxygen-independent coproporphyrinogen III oxidase: hemW (WCV66_11645), WCV66_26645.
Step 9: Protoporphyrinogen IX => Protoporphyrin. Protoporphyrinogen IX + 3 Oxygen <=> Protoporphyrin + 3 Hydrogen peroxide (R03222, EC 1.3.3.4). Catalysed by protoporphyrinogen/coproporphyrinogen III oxidase: hemG.
Step 10: Protoporphyrin => Heme. Protoporphyrin + Fe2+ <=> Heme + 2 H+ (R00310, EC 4.98.1.1). Catalysed by protoporphyrin/coproporphyrin ferrochelatase: hemH.

Further reactions:
* Cobyrinate => Cob(II)yrinate a,c diamide. Cobyrinate + 2 L-Glutamine + 2 ATP + 2 H2O <=> Cob(II)yrinate a,c diamide + 2 L-Glutamate + 2 ADP + 2 Orthophosphate (R05815, EC 6.3.5.11). Catalysed by cobyrinic acid a,c-diamide synthase: WCV66_15445.
* Hydrogenobyrinate => Hydrogenobyrinate a,c diamide. Hydrogenobyrinate + 2 L-Glutamine + 2 ATP + 2 H2O <=> Hydrogenobyrinate a,c diamide + 2 Orthophosphate + 2 L-Glutamate + 2 ADP (R05224, EC 6.3.5.9). Catalysed by cobyrinic acid a,c-diamide synthase: WCV66_15445.
* Cob(I)yrinate a,c diamide => Adenosyl cobyrinate a,c diamide. Cob(I)yrinate a,c diamide + ATP <=> Adenosyl cobyrinate a,c diamide + Triphosphate (R05220, EC 2.5.1.17). Catalysed by cob(I)alamin adenosyltransferase: WCV66_13165; cob(I)alamin adenosyltransferase: WCV66_15440.
* Uroporphyrinogen I => Coproporphyrinogen I. Uroporphyrinogen I <=> Coproporphyrinogen I + 4 CO2 (R04972, EC 4.1.1.37). Catalysed by uroporphyrinogen decarboxylase: hemE.
* Heme => Heme O. Heme + H2O + trans,trans-Farnesyl diphosphate <=> Heme O + Diphosphate (R07411, EC 2.5.1.141). Catalysed by heme o synthase: cyoE (WCV66_20520), cyoE (WCV66_23610).
* Cob(I)alamin => Cobamide coenzyme. ATP + Cob(I)alamin <=> Triphosphate + Cobamide coenzyme (R01492, EC 2.5.1.17). Catalysed by cob(I)alamin adenosyltransferase: WCV66_13165; cob(I)alamin adenosyltransferase: WCV66_15440.
* L-Threonine O-3-phosphate => D-1-Aminopropan-2-ol O-phosphate. L-Threonine O-3-phosphate <=> D-1-Aminopropan-2-ol O-phosphate + CO2 (R06530, EC 4.1.1.81). Catalysed by threonine-phosphate decarboxylase: WCV66_15480.
* Cobinamide => Adenosyl cobinamide. ATP + Cobinamide <=> Triphosphate + Adenosyl cobinamide (R07268, EC 2.5.1.17). Catalysed by cob(I)alamin adenosyltransferase: WCV66_13165; cob(I)alamin adenosyltransferase: WCV66_15440.

Other genes on the map:
* WCV66_20525: heme
* WCV66_22325

This pathway is Porphyrin metabolism - Metabacillus rhizosphaerae.
KEGG pathway mrl00860
Class: Metabolism > Metabolism of cofactors and vitamins

Modules complete in this genome:
* Cobalamin biosynthesis, cobyrinate a,c-diamide => cobalamin (M00122)
* Siroheme biosynthesis, glutamyl-tRNA => siroheme (M00846)
* Heme biosynthesis, bacteria, glutamyl-tRNA => coproporphyrin III => heme (M00926)
